Pathway: Butanoate metabolism - Mustela lutreola (European mink)
KEGG pathway mlk00650
Organism: Mustela lutreola (European mink) (Eukaryotes > Animals > Mammals > Carnivora)
The steps and any description are KEGG's general ones. This genome's genes are matched to them by orthology.
Class: Metabolism > Carbohydrate metabolism

## GABA (gamma-Aminobutyrate) shunt (module M00027, complete in this genome)
1) L-Glutamate => 4-Aminobutanoate. L-Glutamate <=> 4-Aminobutanoate + CO2 (R00261, EC 4.1.1.15). Catalysed by glutamate decarboxylase: GAD2 (131838143), 131811276, GAD1 (131827109).
2) 4-Aminobutanoate <=> Succinate semialdehyde. 4-Aminobutanoate + 2-Oxoglutarate <=> Succinate semialdehyde + L-Glutamate (R01648, EC 2.6.1.19). Catalysed by 4-aminobutyrate aminotransferase / (S)-3-amino-2-methylpropionate transaminase: ABAT (131819678).
3) Succinate semialdehyde => Succinate. Succinate semialdehyde + NAD+ + H2O <=> Succinate + NADH + H+ (R00713, EC 1.2.1.24). Catalysed by succinate-semialdehyde dehydrogenase: ALDH5A1 (131834817).

## Ketone body biosynthesis, acetyl-CoA => acetoacetate/3-hydroxybutyrate/acetone (module M00088, partly present)
1) Acetyl-CoA <=> Acetoacetyl-CoA. 2 Acetyl-CoA <=> CoA + Acetoacetyl-CoA (R00238, EC 2.3.1.9). Catalysed by acetyl-CoA C-acetyltransferase: ACAT1 (131835307), ACAT2 (131833403).
2) Acetoacetyl-CoA + Acetyl-CoA => (S)-3-Hydroxy-3-methylglutaryl-CoA. (S)-3-Hydroxy-3-methylglutaryl-CoA + CoA <=> Acetyl-CoA + H2O + Acetoacetyl-CoA (R01978, EC 2.3.3.10). Catalysed by hydroxymethylglutaryl-CoA synthase: HMGCS1 (131831714), HMGCS2 (131809860).
3) (S)-3-Hydroxy-3-methylglutaryl-CoA => Acetoacetate + Acetyl-CoA. (S)-3-Hydroxy-3-methylglutaryl-CoA <=> Acetyl-CoA + Acetoacetate (R01360, EC 4.1.3.4). Catalysed by hydroxymethylglutaryl-CoA lyase: HMGCLL1 (131834119), HMGCL (131809722).
4) Acetoacetate <=> (R)-3-Hydroxybutanoate. (R)-3-Hydroxybutanoate + NAD+ <=> Acetoacetate + NADH + H+ (R01361, EC 1.1.1.30). Catalysed by 3-hydroxybutyrate dehydrogenase: BDH1 (131824693).
5) From the product of step 3: Acetoacetate => Acetone. Reaction R01366. No gene is listed for this step.

## Further reactions
  Acetoacetate <=> Acetoacetyl-CoA. Succinyl-CoA + Acetoacetate <=> Succinate + Acetoacetyl-CoA (R00410, EC 2.8.3.5). Catalysed by 3-oxoacid CoA-transferase: OXCT1 (131831702).
  Acetoacetate => Acetoacetyl-CoA. ATP + Acetoacetate + CoA <=> AMP + Diphosphate + Acetoacetyl-CoA (R01357, EC 6.2.1.16). Catalysed by acetoacetyl-CoA synthetase: AACS (131811114).
  Butanoyl-CoA => Crotonoyl-CoA. Butanoyl-CoA + FAD <=> FADH2 + Crotonoyl-CoA (R01175, EC 1.3.8.1). Catalysed by butyryl-CoA dehydrogenase: ACADS (131811073).
  Butanoic acid => Butanoyl-CoA. ATP + Butanoic acid + CoA <=> AMP + Diphosphate + Butanoyl-CoA (R01176, EC 6.2.1.2). Catalysed by medium-chain acyl-CoA synthetase: ACSM5 (131819506), 131819672, ACSM3 (131820162), ACSM4 (131820170); medium-chain acyl-CoA ligase / lipoate-activating enzyme: ACSM1 (131819780).
  Crotonoyl-CoA <=> (S)-3-Hydroxybutanoyl-CoA. (S)-3-Hydroxybutanoyl-CoA <=> Crotonoyl-CoA + H2O (R03026, EC 4.2.1.17). Catalysed by enoyl-CoA hydratase: ECHS1 (131830494); enoyl-CoA hydratase / 3-hydroxyacyl-CoA dehydrogenase / 3,2-trans-enoyl-CoA isomerase: EHHADH (131824775); enoyl-CoA hydratase / long-chain 3-hydroxyacyl-CoA dehydrogenase: HADHA (131807278).
  (S)-3-Hydroxybutanoyl-CoA <=> Acetoacetyl-CoA. (S)-3-Hydroxybutanoyl-CoA + NAD+ <=> Acetoacetyl-CoA + NADH + H+ (R01975, EC 1.1.1.35). Catalysed by 3-hydroxyacyl-CoA dehydrogenase: HADH (131829517); enoyl-CoA hydratase / 3-hydroxyacyl-CoA dehydrogenase / 3,2-trans-enoyl-CoA isomerase: EHHADH.
  2-Oxoglutarate => 2-Hydroxyglutarate. 2-Hydroxyglutarate + FAD <=> 2-Oxoglutarate + FADH2 (R03534, EC 1.1.99.2). Catalysed by 2-hydroxyglutarate dehydrogenase: L2HGDH (131836539).

## Compounds on the reference map, across all species
Pyruvate; Acetyl-CoA; L-Glutamate; 2-Oxoglutarate; Succinate; Succinyl-CoA; Fumarate; Methanol; Butanoyl-CoA; Acetoacetate; Acetone; Succinate semialdehyde; Butanoic acid; Acetoacetyl-CoA; 4-Aminobutanoate; (S)-3-Hydroxy-3-methylglutaryl-CoA; (R)-Malate; Diacetyl; (R)-Acetoin; Crotonoyl-CoA; 4-Hydroxybutanoic acid; (R)-3-Hydroxybutanoate; (S)-3-Hydroxybutanoyl-CoA; Maleic acid; Butanal; (S)-Acetoin; Propan-2-ol; Vinylacetyl-CoA; Glutaconyl-1-CoA; Butanoylphosphate; 2-Hydroxyglutarate; (R,R)-Butane-2,3-diol; (S,S)-Butane-2,3-diol; 2-Hydroxyglutaryl-CoA; (R)-3-Hydroxybutanoyl-CoA; (R)-3-((R)-3-Hydroxybutanoyloxy)butanoate; (S)-2-Acetolactate; 1-Butanol; Poly-beta-hydroxybutyrate; 3-Butynoate; 3-Butyn-1-al; 3-Butyn-1-ol; 4-Hydroxybutyryl-CoA; Methyl acetate; meso-2,3-Butanediol; Propane; Butane

## Modules complete in this genome
  GABA (gamma-Aminobutyrate) shunt (M00027)

## Related pathways
  Glycolysis / Gluconeogenesis; Citrate cycle (TCA cycle); Alanine, aspartate and glutamate metabolism; Arginine and proline metabolism; Pyruvate metabolism; Vitamin B6 metabolism
